EMBL GEMs Lentzea guizhouensis DHS C013: Lipids
Organism: Lentzea guizhouensis DHS C013
5 reactions and 4 genes.
The model file names no subsystems; reactions are grouped by the subsystem or pathway that their identifiers have in BiGG, VMH, KEGG or MetaCyc, so a group may be only a fragment of its pathway.

1. Acetyl CoA C acyltransferase  decanoyl CoA (ACACT5r_1), EC 2.3.1.16
   Acetyl-CoA + Decanoyl CoA <-> 3-Oxododecanoyl-CoA + Coenzyme A  (cytosol)
   Genes: WP_065914762.1

2. Acetyl CoA C acyltransferase  dodecanoyl CoA (ACACT6r_1)
   Acetyl-CoA + Dodecanoyl CoA n C120CoA <-> 3-Oxotetradecanoyl-CoA + Coenzyme A  (cytosol)
   Genes: WP_065914762.1

3. Acyl CoA dehydrogenase  2 methylbutnoyl CoA (ACOAD20), EC 1.3.99.2
   O2 + 2 2-Methylbutanoyl-CoA -> 2 H2O + 2 Trans-2-Methylbut-2-enoyl-CoA  (cytosol)
   Genes: WP_065916337.1 or WP_065921810.1

4. Acyl CoA dehydrogenase  decanoyl CoA (ACOAD4_1), EC 1.1.1, 1.3.99.3
   Nicotinamide adenine dinucleotide + Decanoyl CoA <-> Trans-Dec-2-enoyl-CoA + H+ + Nicotinamide adenine dinucleotide - reduced  (cytosol)
   Genes: WP_065916209.1

5. Acyl CoA dehydrogenase  dodecanoyl CoA (ACOAD5_1)
   Nicotinamide adenine dinucleotide + Dodecanoyl CoA n C120CoA <-> H+ + Nicotinamide adenine dinucleotide - reduced + Trans Dodec 2 enoyl CoA  (cytosol)
   Genes: WP_065916209.1